Organism: Alligator mississippiensis. Proteins placed by automatic annotation (unreviewed entries).

Sub-pathway: L-glutamate from L-proline
Step 2 of 2: L-glutamate gamma-semialdehyde dehydrogenase (EC 1.2.1.88). Genes: ALDH4A1 (Y1Q_0023252, A0A151MJ55)
  L-glutamate 5-semialdehyde + NAD(+) + H2O = L-glutamate + NADH + 2 H(+) [RHEA:30235]

Pathway: L-proline degradation into L-glutamate (amino-acid degradation) in Alligator mississippiensis.
